Organism: Meleagris gallopavo. Proteins placed by automatic annotation (unreviewed entries).

Member: sphingomyelin phosphodiesterase (EC 3.1.4.12). Genes: SMPD3 (G1MXQ4)
  a sphingomyelin + H2O = phosphocholine + an N-acylsphing-4-enine + H(+) [RHEA:19253]
  an N-(acyl)-sphingosylphosphocholine + H2O = an N-acyl-sphingoid base + phosphocholine + H(+) [RHEA:45300]
  1-O-octadecyl-sn-glycero-3-phosphocholine + H2O = 1-O-octadecyl-sn-glycerol + phosphocholine + H(+) [RHEA:39923]
  a sphingosylphosphocholine + H2O = a sphingoid base + phosphocholine + H(+) [RHEA:45296]
  1-hexadecanoyl-sn-glycero-3-phosphocholine + H2O = 1-hexadecanoyl-sn-glycerol + phosphocholine + H(+) [RHEA:41119]
  N-(hexadecanoyl)-sphing-4-enine-1-phosphocholine + H2O = N-hexadecanoylsphing-4-enine + phosphocholine + H(+) [RHEA:45644]
  N-(15Z-tetracosenoyl)sphing-4-enine-1-phosphocholine + H2O = N-(15Z-tetracosenoyl)-sphing-4-enine + phosphocholine + H(+) [RHEA:45320]
  N-(tetracosanoyl)-sphing-4-enine-1-phosphocholine + H2O = N-tetracosanoyl-sphing-4-enine + phosphocholine + H(+) [RHEA:45324]
Member: ceramidase (EC 3.5.1.23). Genes: ACER1 (G1MSC9), ACER2 (A0A803XUJ3), ENSMGAG00000019989.1 (A0A803YQ14)
  an N-acylsphing-4-enine + H2O = sphing-4-enine + a fatty acid [RHEA:20856]
  N-(9Z-octadecenoyl)-sphing-4-enine + H2O = sphing-4-enine + (9Z)-octadecenoate [RHEA:41299]
  an N-acylsphinganine + H2O = sphinganine + a fatty acid [RHEA:33551]
Member. Genes: LOC100550977 (G1MPZ2), CERS1 (G1MZP5), ENSMGAG00000010638.3 (G1NDV1), ENSMGAG00000014680.3 (G1NPA7), ENSMGAG00000018099.1 (A0A803Y0A0), CERS5 (A0A803Y8F8)
  sphinganine + octadecanoyl-CoA = N-(octadecanoyl)-sphinganine + CoA + H(+) [RHEA:36547]
Member. Genes: UGCG (G1MZE2)
  UDP-alpha-D-xylose + an N-acylsphing-4-enine = a beta-D-xylosyl-(1<->1')-N-acylsphing-4-enine + UDP + H(+) [RHEA:70243]
  N-(9Z-octadecenoyl)-sphing-4-enine + UDP-alpha-D-xylose = beta-D-xylosyl-(1<->1')-N-(9Z-octadecenoyl)-sphing-4-enine + UDP + H(+) [RHEA:70247]
Member. Genes: UGCG (A0A803XM15)
  N-(9Z-octadecenoyl)-sphing-4-enine + UDP-alpha-D-xylose = beta-D-xylosyl-(1<->1')-N-(9Z-octadecenoyl)-sphing-4-enine + UDP + H(+) [RHEA:70247]
  UDP-alpha-D-xylose + an N-acylsphing-4-enine = a beta-D-xylosyl-(1<->1')-N-acylsphing-4-enine + UDP + H(+) [RHEA:70243]
Other members. Genes: ENSMGAG00000016057.2 (G1NS26), ENSMGAG00000021359.1 (A0A803Y577)

Pathway: sphingolipid metabolism (lipid metabolism) in Meleagris gallopavo.
